4-aminobutanoate degradation in Hebeloma cylindrosporum

Class: Amino-acid degradation. Proteins placed by automatic annotation (unreviewed entries).

Member: succinate-semialdehyde dehydrogenase (NAD(+)) (EC 1.2.1.24); succinate-semialdehyde dehydrogenase [NAD(P)(+)] (EC 1.2.1.16); succinate-semialdehyde dehydrogenase (NADP(+)) (EC 1.2.1.79). Genes: M413DRAFT_441663 (A0A0C3CCS3)
  succinate semialdehyde + NAD(+) + H2O = succinate + NADH + 2 H(+) [RHEA:13217]
  succinate semialdehyde + NADP(+) + H2O = succinate + NADPH + 2 H(+) [RHEA:13213]
